Organism: Nitrosococcus halophilus Nc 4, genome GCF_000024725.1 (Gammaproteobacteria); 10 of 18 orthologous groups of one pathway present.

- GlpA, Glycerol-3-phosphate dehydrogenase (COG0578; EC 1.1.5.3): NHAL_RS10310 (WP_013033082.1, 532 aa), NHAL_RS16075 (WP_013034203.1, 572 aa)
  a quinone + sn-glycerol 3-phosphate = dihydroxyacetone phosphate + a quinol
- GpsA, Glycerol-3-phosphate dehydrogenase (COG0240; EC 1.1.1.94): NHAL_RS00130 (WP_013031144.1, 340 aa)
  (1) sn-glycerol 3-phosphate + NAD(+) = dihydroxyacetone phosphate + NADH + H(+). (2) sn-glycerol 3-phosphate + NADP(+) = dihydroxyacetone phosphate + NADPH + H(+)
- Idi, Isopentenyldiphosphate isomerase (COG1443; EC 5.3.3.2): NHAL_RS05880 (WP_013032246.1, 283 aa)
  isopentenyl diphosphate = dimethylallyl diphosphate
- Dxr, 1-deoxy-D-xylulose 5-phosphate reductoisomerase (COG0743; EC 1.1.1.267): NHAL_RS11985 (WP_013033406.1, 398 aa)
  2-C-methyl-D-erythritol 4-phosphate + NADP(+) = 1-deoxy-D-xylulose 5-phosphate + NADPH + H(+)
- IspA, Geranylgeranyl pyrophosphate synthase (COG0142; EC 2.5.1.10): NHAL_RS00390 (WP_013031193.1, 322 aa), NHAL_RS13565 (WP_013033721.1, 296 aa), NHAL_RS17440 (WP_013034468.1, 329 aa)
  isopentenyl diphosphate + (2E)-geranyl diphosphate = (2E,6E)-farnesyl diphosphate + diphosphate
- IspD, 2-C-methyl-D-erythritol 4-phosphate cytidylyltransferase (COG1211; EC 2.7.7.60): NHAL_RS13005 (WP_013033617.1, 234 aa)
  2-C-methyl-D-erythritol 4-phosphate + CTP + H(+) = 4-CDP-2-C-methyl-D-erythritol + diphosphate
- IspE, 4-diphosphocytidyl-2-C-methyl-D-erythritol 2-phosphate synthase (COG1947; EC 2.7.1.148): NHAL_RS19035 (WP_013034783.1, 283 aa)
  4-CDP-2-C-methyl-D-erythritol + ATP = 4-CDP-2-C-methyl-D-erythritol 2-phosphate + ADP + H(+)
- IspF, 2-C-methyl-D-erythritol 2,4-cyclodiphosphate synthase (COG0245; EC 4.6.1.12): NHAL_RS13010 (WP_013033618.1, 157 aa)
  4-CDP-2-C-methyl-D-erythritol 2-phosphate = 2-C-methyl-D-erythritol 2,4-cyclic diphosphate + CMP
- IspG, 4-hydroxy-3-methylbut-2-enyl diphosphate synthase IspG/GcpE (COG0821; EC 1.17.7.1;EC 1.17.7.3): NHAL_RS06075 (WP_013032286.1, 381 aa)
  (2E)-4-hydroxy-3-methylbut-2-enyl diphosphate + 2 oxidized [2Fe-2S]-[ferredoxin] + H2O = 2-C-methyl-D-erythritol 2,4-cyclic diphosphate + 2 reduced [2Fe-2S]-[ferredoxin] + H(+); (2E)-4-hydroxy-3-methylbut-2-enyl diphosphate + oxidized [flavodoxin] + H2O + 2 H(+) = 2-C-methyl-D-erythritol 2,4-cyclic diphosphate + reduced [flavodoxin]
- IspH, 4-Hydroxy-3-methylbut-2-enyl diphosphate reductase IspH (COG0761; EC 1.17.7.4): NHAL_RS06105 (WP_013032292.1, 320 aa)
  (1) isopentenyl diphosphate + 2 oxidized [2Fe-2S]-[ferredoxin] + H2O = (2E)-4-hydroxy-3-methylbut-2-enyl diphosphate + 2 reduced [2Fe-2S]-[ferredoxin] + 2 H(+). (2) dimethylallyl diphosphate + 2 oxidized [2Fe-2S]-[ferredoxin] + H2O = (2E)-4-hydroxy-3-methylbut-2-enyl diphosphate + 2 reduced [2Fe-2S]-[ferredoxin] + 2 H(+)
Not found in this genome: DAK1 (COG2376), GldA (COG0371), PksG (COG3425), HMG1 (COG1257), ERG12 (COG1577), ERG8 (COG3890), MVD1 (COG3407), LldD (COG1304)

Pathway or system: Isoprenoid biosynthesis.
